L-phenylalanine degradation in Kutzneria viridogrisea DSM 43870

Class: Amino-acid degradation. Proteins placed by automatic annotation (unreviewed entries).

Other members. Genes: KALB_122 (W5W5L9)
